Type II secretion/Type IV pili in Nibribacter ruber BT10

Genome GCF_009913235.1 (Bacteroidota); 1 of 27 orthologous groups present.

- PilF, Type IV pilus assembly pilotin PilF, contains TPR repeats (COG3063): GU926_RS10875 (WP_160691757.1, 266 aa), GU926_RS13535 (WP_160692764.1, 490 aa), GU926_RS17550 (WP_160694203.1, 246 aa)
Not found in this genome: EpsS (COG6003), FimT (COG4970), GspC (COG3031), GspD (COG1450), GspE (COG2804), GspF (COG1459), GspL (COG4972), GspM (COG3166), GspN (COG6001), GspO (COG1989), GspO (COG2165), GspS (COG6002), ComE (COG4796), PulJ (COG4795), PilO (COG3167), FimV (COG3170), PilA (COG4969), PilE (COG4968), PilJ (COG6004), PilT (COG2805), PilV (COG4967), PilW (COG4966), PilX (COG4726), PilY1 (COG3419), PilX2 (COG6006), PilY2 (COG6005)
